Organism: Sphingomonas panacis. Proteins placed by automatic annotation (unreviewed entries).

Sub-pathway: S-methyl-5-thio-alpha-D-ribose 1-phosphate from S-methyl-5'-thioadenosine (phosphorylase route)
Step 1 of 1: S-methyl-5'-thioadenosine phosphorylase (EC 2.4.2.28). Genes: mtnP (AWL63_12600, A0A1B3ZB75)
  S-methyl-5'-thioadenosine + phosphate = 5-(methylsulfanyl)-alpha-D-ribose 1-phosphate + adenine [RHEA:11852]

Sub-pathway: L-methionine from S-methyl-5-thio-alpha-D-ribose 1-phosphate
Step 1 of 6: S-methyl-5-thioribose-1-phosphate isomerase (EC 5.3.1.23). Genes: mtnA (AWL63_09320, A0A1B3Z9Q9)
  5-(methylsulfanyl)-alpha-D-ribose 1-phosphate = 5-(methylsulfanyl)-D-ribulose 1-phosphate [RHEA:19989]
  5-deoxy-alpha-D-ribose 1-phosphate = 5-deoxy-D-ribulose 1-phosphate [RHEA:61296]
Step 2 of 6: methylthioribulose 1-phosphate dehydratase (EC 4.2.1.109). Genes: mtnB (AWL63_09335, A0A1B3Z9P7)
  5-(methylsulfanyl)-D-ribulose 1-phosphate = 5-methylsulfanyl-2,3-dioxopentyl phosphate + H2O [RHEA:15549]
Step 3 of 6: acireductone synthase (EC 3.1.3.77). Genes: mtnC (AWL63_09325, A0A1B3Z9M9)
  5-methylsulfanyl-2,3-dioxopentyl phosphate + H2O = 1,2-dihydroxy-5-(methylsulfanyl)pent-1-en-3-one + phosphate [RHEA:21700]
Step 5 of 6: acireductone dioxygenase (Ni(2+)-requiring) (EC 1.13.11.53); acireductone dioxygenase (Fe(2+)-requiring) (EC 1.13.11.54). Genes: mtnD (AWL63_09330, A0A1B3Z9M8)
  1,2-dihydroxy-5-(methylsulfanyl)pent-1-en-3-one + O2 = 3-(methylsulfanyl)propanoate + CO + formate + 2 H(+) [RHEA:14161]
  1,2-dihydroxy-5-(methylsulfanyl)pent-1-en-3-one + O2 = 4-methylsulfanyl-2-oxobutanoate + formate + 2 H(+) [RHEA:24504]

Pathway: L-methionine biosynthesis via salvage pathway (amino-acid biosynthesis) in Sphingomonas panacis.
